# Lysine biosynthesis - Corynebacterium lehmanniae WGS1525
KEGG pathway cleh00300
Organism: Corynebacterium lehmanniae WGS1525
The steps and any description are KEGG's general ones. This genome's genes are matched to them by orthology.
Only part of this genome's gene assignments is listed here.
Class: Metabolism > Amino acid metabolism

Reactions:
- (2S,4S)-4-Hydroxy-2,3,4,5-tetrahydrodipicolinate => 2,3,4,5-Tetrahydrodipicolinate. 2,3,4,5-Tetrahydrodipicolinate + NAD+ + H2O <=> (2S,4S)-4-Hydroxy-2,3,4,5-tetrahydrodipicolinate + NADH + H+ (R04198, EC 1.17.1.8). Catalysed by 4-hydroxy-tetrahydrodipicolinate reductase: dapB (ACF3NP_02915).
- (2S,4S)-4-Hydroxy-2,3,4,5-tetrahydrodipicolinate => 2,3,4,5-Tetrahydrodipicolinate. 2,3,4,5-Tetrahydrodipicolinate + NADP+ + H2O <=> (2S,4S)-4-Hydroxy-2,3,4,5-tetrahydrodipicolinate + NADPH + H+ (R04199, EC 1.17.1.8). Catalysed by 4-hydroxy-tetrahydrodipicolinate reductase: dapB.
